# Vesicle trafficking > exocytic trafficking

Organism: Aegilops tauschii
Source: MapMan bin assignment (PLAZA 5.0)

Vesicle trafficking > exocytic trafficking > Exocyst complex (33):
AET0Gv20002300, AET1Gv20708200, AET2Gv20421600, AET2Gv20624500, AET2Gv20638000, AET2Gv20678300, AET2Gv20990600, AET2Gv21173300, AET2Gv21248300, AET2Gv21248400, AET3Gv20495100, AET3Gv20706600, AET3Gv20785500, AET3Gv20956800, AET3Gv20958700, AET4Gv20148000, AET4Gv20170300, AET4Gv20236100, AET4Gv20242500, AET4Gv20681400, AET5Gv20277600, AET5Gv20336700, AET5Gv20342200, AET5Gv20518700, AET5Gv21051900,
AET6Gv20310300, AET6Gv20756000, AET7Gv20339100, AET7Gv20619700, AET7Gv20636400, AET7Gv20690800, AET7Gv20733200, AET7Gv21027900

Vesicle trafficking > exocytic trafficking > exocytosis regulation (10):
AET3Gv20513400, AET3Gv20979800, AET1Gv20775800, AET6Gv20007400, AET4Gv20258700, AET6Gv20681100, AET5Gv20511100, AET2Gv20428400, AET3Gv20733900, AET2Gv20980100

Vesicle trafficking > exocytic trafficking > secretory vesicle trafficking (5):
- AET3Gv20538400
- AET2Gv20608900
- AET1Gv20266900
- AET1Gv20654300
- AET3Gv20845400

Identifier: 22.5
Parent bin: Vesicle trafficking
Child terms with annotated genes: Vesicle trafficking > exocytic trafficking > Exocyst complex (33); Vesicle trafficking > exocytic trafficking > exocytosis regulation (10); Vesicle trafficking > exocytic trafficking > secretory vesicle trafficking (5)
